Organism: Asparagus officinalis
Source: MapMan bin assignment (PLAZA 5.0)

Genes assigned to this bin (1):
- evm.TU.AsparagusV1_01.441.V1.1

MapMan bin: DNA damage response > nucleotide excision repair (NER) > multi-functional TFIIh complex > core module > subunit TFB1
Identifier: 14.6.3.2.4
Parent bin: DNA damage response > nucleotide excision repair (NER) > multi-functional TFIIh complex > core module
